A KEGG organism pathway
Organism: Shewanella loihica (Prokaryotes > Bacteria > other Gammaproteobacteria > Shewanella)
Projected from a reference pathway through KEGG orthologs, so not all of it need apply to this organism.

## Reaction sequence 1
Step 1: L-Aspartate => Iminoaspartate. L-Aspartate + Oxygen <=> Iminoaspartate + Hydrogen peroxide (R00481, EC 1.4.3.16). Catalysed by L-aspartate oxidase: Shew_1047.
Step 2: Iminoaspartate => Quinolinate. Quinolinate + 2 H2O + Orthophosphate <=> Iminoaspartate + Glycerone phosphate (R04292, EC 2.5.1.72). Catalysed by quinolinate synthase: Shew_1928.
Step 3: Quinolinate => Nicotinate D-ribonucleotide. Nicotinate D-ribonucleotide + Diphosphate + CO2 <=> Quinolinate + 5-Phospho-alpha-D-ribose 1-diphosphate (R03348, EC 2.4.2.19). Catalysed by nicotinate-nucleotide pyrophosphorylase (carboxylating): Shew_3435.
Step 4: Nicotinate D-ribonucleotide <=> Deamino-NAD+. ATP + Nicotinate D-ribonucleotide <=> Diphosphate + Deamino-NAD+ (R03005, EC 2.7.7.18). Catalysed by nicotinate-nucleotide adenylyltransferase: Shew_2932.
Step 5: Deamino-NAD+ => NAD+. ATP + Deamino-NAD+ + Ammonia <=> AMP + Diphosphate + NAD+ (R00189, EC 6.3.1.5). Catalysed by NAD+ synthase: Shew_1464.

## Further reactions
* Succinate semialdehyde => Succinate. Succinate semialdehyde + NAD+ + H2O <=> Succinate + NADH + H+ (R00713, EC 1.2.1.16). Catalysed by succinate-semialdehyde dehydrogenase / glutarate-semialdehyde dehydrogenase: Shew_3173.
* Succinate semialdehyde => Succinate. Succinate semialdehyde + NADP+ + H2O <=> Succinate + NADPH + H+ (R00714, EC 1.2.1.16, 1.2.1.79). Catalysed by succinate-semialdehyde dehydrogenase / glutarate-semialdehyde dehydrogenase: Shew_3173.
* Nicotinate D-ribonucleotide => Nicotinate D-ribonucleoside. Nicotinate D-ribonucleotide + H2O <=> Nicotinate D-ribonucleoside + Orthophosphate (R03346, EC 3.1.3.5). Catalysed by 5'-nucleotidase: Shew_1285; 5'-nucleotidase: Shew_1511; 5'/3'-nucleotidase: Shew_1210; 5'-nucleotidase / UDP-sugar diphosphatase: Shew_2135.
* Nicotinate D-ribonucleoside <=> Nicotinate. Nicotinate D-ribonucleoside + Orthophosphate <=> Nicotinate + alpha-D-Ribose 1-phosphate + H+ (R02295, EC 2.4.2.1). Catalysed by purine-nucleoside phosphorylase: Shew_2812.
* Deamino-NAD+ => Nicotinate D-ribonucleotide. Deamino-NAD+ + H2O <=> AMP + Nicotinate D-ribonucleotide (R03004, EC 3.6.1.9). Catalysed by nucleoside triphosphate diphosphatase: Shew_1203.
* NAD+ => Nicotinamide D-ribonucleotide. NAD+ + H2O <=> AMP + Nicotinamide D-ribonucleotide (R00103, EC 3.6.1.9). Catalysed by nucleoside triphosphate diphosphatase: Shew_1203.
* Nicotinamide D-ribonucleotide <=> NAD+. ATP + Nicotinamide D-ribonucleotide <=> Diphosphate + NAD+ (R00137, EC 2.7.7.18). Catalysed by nicotinate-nucleotide adenylyltransferase: Shew_2932.
* NAD+ => NADP+. ATP + NAD+ <=> ADP + NADP+ (R00104, EC 2.7.1.23). Catalysed by NAD+ kinase: Shew_2773.
* NAD+ => Nicotinamide. NAD+ + Histone N6-acetyl-L-lysine + H2O <=> Nicotinamide + Histone-L-lysine + O-Acetyl-ADP-ribose + H+ (R10633, EC 2.3.1.286). Catalysed by NAD-dependent protein deacetylase/lipoamidase: Shew_1662.
* NAD+ => Nicotinamide. NAD+ + Protein N6-acetyl-L-lysine + H2O <=> Nicotinamide + Protein lysine + O-Acetyl-ADP-ribose + H+ (R10634, EC 2.3.1.286). Catalysed by NAD-dependent protein deacetylase/lipoamidase: Shew_1662.
* NAD+ <=> NADP+. NADPH + NAD+ + H+ <=> NADP+ + NADH + H+ (R13176, EC 7.1.1.1). Catalysed by proton-translocating NAD(P)+ transhydrogenase subunit alpha: Shew_0663, Shew_0664; proton-translocating NAD(P)+ transhydrogenase subunit beta: Shew_0662.
* Nicotinamide D-ribonucleotide => Nicotinate D-ribonucleotide. Nicotinamide D-ribonucleotide + H2O <=> Nicotinate D-ribonucleotide + Ammonia (R02322, EC 3.5.1.42). Catalysed by nicotinamide-nucleotide amidase: Shew_0198.
* Nicotinamide D-ribonucleotide => Nicotinamide-beta-riboside. Nicotinamide D-ribonucleotide + H2O <=> Nicotinamide-beta-riboside + Orthophosphate (R02323, EC 3.1.3.5). Catalysed by 5'-nucleotidase: Shew_1285; 5'-nucleotidase: Shew_1511; 5'/3'-nucleotidase: Shew_1210; 5'-nucleotidase / UDP-sugar diphosphatase: Shew_2135.
* Nicotinamide-beta-riboside <=> Nicotinamide. Nicotinamide-beta-riboside + Orthophosphate <=> Nicotinamide + alpha-D-Ribose 1-phosphate (R02294, EC 2.4.2.1). Catalysed by purine-nucleoside phosphorylase: Shew_2812.

This pathway is Nicotinate and nicotinamide metabolism - Shewanella loihica.
KEGG pathway slo00760
Class: Metabolism > Metabolism of cofactors and vitamins

## Modules complete in this genome
* NAD biosynthesis, aspartate => quinolinate => NAD (M00115)
